Organism: Trochodendron aralioides
Source: MapMan bin assignment (PLAZA 5.0)

Genes assigned to this bin (5):
TAR626G0182, TAR383G0500, TAR629G1803, TAR371G0659, TAR636G2661

MapMan bin: RNA processing > ribonuclease activities > endoribonuclease (RNase Z)
Identifier: 16.6.1
Parent bin: RNA processing > ribonuclease activities
